One subsystem of AGORA2 Acidaminococcus intestini RyC MR95, a genome-scale metabolic model of Acidaminococcus intestini RyC MR95, version 2.01: 4 reactions and 4 genes.

1. Adenine Phosphoribosyltransferase, EC 2.4.2.7, 2.4.2.8
   Adenine + 5-Phospho-alpha-D-ribose 1-diphosphate => AMP + Diphosphate  (cytosol)
   Genes: 568816.8.peg.2211

2. Guanine Phosphoribosyltransferase, EC 2.4.2.22, 2.4.2.7, 2.4.2.8
   Guanine + 5-Phospho-alpha-D-ribose 1-diphosphate => GMP + Diphosphate  (cytosol)
   Genes: 568816.8.peg.776

3. Hypoxanthine Phosphoribosyltransferase (Hypoxanthine), EC 2.4.2.8
   Hypoxanthine + 5-Phospho-alpha-D-ribose 1-diphosphate => IMP + Diphosphate  (cytosol)
   Genes: 568816.8.peg.776

4. uracil phosphoribosyltransferase, EC 2.4.2.9
   5-Phospho-alpha-D-ribose 1-diphosphate + uracil => Diphosphate + UMP  (cytosol)
   Genes: (568816.8.peg.544 or 568816.8.peg.644) and 568816.8.peg.644

Subsystem: Nucleotide salvage pathway